Lysine metabolism in Rhodoferax antarcticus DSM 24876
Subsystem of EMBL GEMs Rhodoferax antarcticus DSM 24876, a genome-scale metabolic model of Rhodoferax antarcticus DSM 24876. It holds 16 reactions and 6 genes.
The model file names no subsystems; reactions are grouped by the subsystem or pathway that their identifiers have in BiGG, VMH, KEGG or MetaCyc, so a group may be only a fragment of its pathway.

reaction | equation | compartment | EC | gene rule | PMID
LYSMO: Lysine oxygenase | L-Lysine + O2 → CO2 + H+ + H2O + 5-Aminopentanamide | cytosol | 1.13.12.2 | - | -
APENTAMAH | H2O + 5-Aminopentanamide → 5-Aminopentanoate + Ammonia | cytosol | 3.5.1.30 | - | -
APTNAT: 5-aminopentanoate:2-oxoglutarate aminotransferase | 2-Oxoglutarate + 5-Aminopentanoate ⇌ L-Glutamate + 5-Oxopentanoate | cytosol | 2.6.1.48 | WP_075587619.1 | -
AATA: 2 aminoadipate transaminase | L-Glutamate + 2 Oxoadipate ⇌ 2-Oxoglutarate + L 2 Aminoadipate | cytosol | 2.6.1.39 | - | -
DLYSOXGAT: D Lysine2 oxoglutarate aminotransferase | 2-Oxoglutarate + D-Lysine ⇌ D-Glutamate + 6-Amino-2-oxohexanoate | cytosol | - | - | -
AOXHEXCYCL: PPD2CSPp spontaneous cyclization reaction | 6-Amino-2-oxohexanoate ⇌ H2O + Delta1-Piperideine-2-carboxylate | cytosol | - | - | -
1PPDCRc: L PipecolateNADP 2 oxidoreductase | H+ + NADPH + Delta1-Piperideine-2-carboxylate → NADP+ + L-Pipecolate | cytosol | 1.5.1.21 | - | -
LPCOXc: L Pipecolateoxygen 1 6 oxidoreductase | O2 + L-Pipecolate → H+ + Hydrogen peroxide + 2,3,4,5-Tetrahydropyridine-2-carboxylate | cytosol | 1.5.3.7 | - | -
AADSACYCL: AAPSAS | H+ + H2O + 2,3,4,5-Tetrahydropyridine-2-carboxylate ⇌ L 2 Aminoadipate 6 semialdehyde | cytosol | 1.2.1.31, 1.4.1.18 | - | -
AASAD3: L-aminoadipate-semialdehyde dehydrogenase (NADH) | H2O + NAD+ + L 2 Aminoadipate 6 semialdehyde → 2 H+ + NADH + L 2 Aminoadipate | cytosol | 1.2.1.31 | WP_075585398.1 | -
OXPTNDH: Glutarate-semialdehyde:NAD+ oxidoreductase | H2O + NAD+ + 5-Oxopentanoate → 2 H+ + NADH + Glutarate | cytosol | 1.2.1.20 | WP_075587620.1 | -
GLCOAS: Glutaryl-CoA synthetase | ATP + CoA + Glutarate → ADP + Phosphate + Glutaryl-CoA | cytosol | 6.2.1.6 | - | -
GLUTCOADHc: Glutaryl-CoA dehydrogenase (citosol) | FAD + H+ + Glutaryl-CoA → Crotonoyl-CoA + CO2 + FADH2 | cytosol | 1.3.99.7 | WP_075585700.1 | -
LYSRC: Lysine racemase | L-Lysine ⇌ D-Lysine | cytosol | 5.1.1.9 | - | -
OXOADLR: 2 Oxoadipatelipoamde 2 oxidoreductase decarboxylating and acceptor succinylating | H+ + 2 Oxoadipate + Lipoamide → CO2 + S-Glutaryldihydrolipoamide | cytosol | 1.2.4.2 | WP_075587548.1 | -
GLCOASYNT: Glutaryl CoAdihydrolipoamide S succinyltransferase | CoA + S-Glutaryldihydrolipoamide → Dihydrolipoamide + Glutaryl-CoA | cytosol | 2.3.1.61 | WP_075587696.1 | -

Genes: WP_075585398.1, WP_075587619.1, WP_075587696.1, WP_075585700.1, WP_075587548.1, WP_075587620.1